EMBL GEMs Listeria weihenstephanensis FSL R9 0317: Valine, leucine, and isoleucine metabolism
Organism: Listeria weihenstephanensis FSL R9 0317
16 reactions and 11 genes.
The model file names no subsystems; reactions are grouped by the subsystem or pathway that their identifiers have in BiGG, VMH, KEGG or MetaCyc, so a group may be only a fragment of its pathway.

- H2O + (S)-3-Hydroxyisobutyryl-CoA => CoA + H+ + 3-Hydroxy-2-methylpropanoate in the cytosol. 3-hydroxyisobutyryl-CoA hydrolase (EC 3.1.2.4), no gene assigned.
- H+ + 2 Pyruvate => (S)-2-Acetolactate + CO2 in the cytosol. Acetolactate synthase (EC 2.2.1.6), encoded by WP_051492924.1 or (WP_036062479.1 and WP_036062481.1).
- O2 + 2 Isobutyryl-CoA => 2 H2O + 2 2-Methylprop-2-enoyl-CoA in the cytosol. Acyl CoA dehydrogenase  isobutyryl CoA (EC 1.3.99.2), no gene assigned.
- (R)-2,3-Dihydroxy-3-methylbutanoate => 3-Methyl-2-oxobutanoate + H2O in the cytosol. Dihydroxy-acid dehydratase (2,3-dihydroxy-3-methylbutanoate) (EC 4.2.1.9), encoded by WP_036062478.1.
- 3-Methyl-2-oxobutanoate + Acetyl-CoA + H2O => 3-Carboxy-3-hydroxy-4-methylpentanoate + CoA + H+ in the cytosol. 2-isopropylmalate synthase (EC 2.3.3.13), encoded by WP_036062486.1.
- 2-Isopropylmaleate + H2O <=> 3-Carboxy-3-hydroxy-4-methylpentanoate in the cytosol. 2-isopropylmalate hydratase (EC 4.2.1.33), encoded by WP_036062491.1 and WP_036062493.1.
- 2-Oxoglutarate + L-Valine <=> 3-Methyl-2-oxobutanoate + L-Glutamate in the cytosol. Valine transaminase (EC 2.6.1.6), encoded by WP_036061071.1.
- 2-Oxoglutarate + L-Isoleucine <=> (S)-3-Methyl-2-oxopentanoate + L-Glutamate in the cytosol. Isoleucine transaminase (EC 2.6.1.42), encoded by WP_036061071.1.
- 2-Oxoglutarate + L-Leucine <=> 4-Methyl-2-oxopentanoate + L-Glutamate in the cytosol. Leucine transaminase (EC 2.6.1.67), encoded by WP_036061071.1.
- 3-Carboxy-2-hydroxy-4-methylpentanoate + NAD+ => 3-Carboxy-4-methyl-2-oxopentanoate + H+ + NADH in the cytosol. 3-isopropylmalate dehydrogenase (EC 1.1.1.85), encoded by WP_036062488.1.
- 3-Carboxy-4-methyl-2-oxopentanoate + H+ => 4-Methyl-2-oxopentanoate + CO2 in the cytosol. 2-Oxo-4-methyl-3-carboxypentanoate decarboxylation (EC 1.1.1.85), encoded by WP_036062488.1 (can also be spontaneous).
- 3-Carboxy-2-hydroxy-4-methylpentanoate <=> 2-Isopropylmaleate + H2O in the cytosol. 3-isopropylmalate dehydratase (EC 4.2.1.33), encoded by WP_036062491.1 and WP_036062493.1.
- L-Threonine => 2-Oxobutanoate + Ammonium in the cytosol. L-threonine deaminase (EC 4.3.1.19), encoded by WP_036062496.1.
- 2-Oxobutanoate + H+ + Pyruvate => (S)-2-Aceto-2-hydroxybutanoate + CO2 in the cytosol. 2-aceto-2-hydroxybutanoate synthase (EC 2.2.1.6), encoded by WP_036062479.1 and WP_036062481.1.
- (S)-2-Aceto-2-hydroxybutanoate + H+ + NADPH <=> (R)-2,3-Dihydroxy-3-methylpentanoate + NADP+ in the cytosol. Ketol-acid reductoisomerase (2-Acetolactate) (EC 1.1.1.86), encoded by WP_036062484.1.
- (R)-2,3-Dihydroxy-3-methylpentanoate => (S)-3-Methyl-2-oxopentanoate + H2O in the cytosol. Dihydroxy-acid dehydratase (2,3-dihydroxy-3-methylpentanoate) (EC 4.2.1.9), encoded by WP_036062478.1.